O2/CO2 exchange in erythrocytes

Organism: Sus scrofa
Source: Reactome R-SSC-1480926; GO: bicarbonate transport (GO:0015701)

Inferred computationally, by protein orthology, from the curated human pathway; names of forms and residue numbers follow that pathway's proteins.

References, PMID: 9050246, 16679072, 10747205, 19879980, 15491402, 17573207

Part of: Transport of small molecules
Child pathways:
- Erythrocytes take up carbon dioxide and release oxygen
- Erythrocytes take up oxygen and release carbon dioxide

Participating genes (sub-pathways included) (11): AQP1, CA1, CA2, CA4, CYB5R1, CYB5R4, CYB5R5, HBB, LOC110259958, RHAG, SLC4A1